NADH dehydrogenase in Rhodopirellula baltica SH 1

Genome GCF_000196115.1 (Planctomycetota); 2 of 15 orthologous groups present.

- NuoM, NADH:ubiquinone oxidoreductase subunit 4 (chain M) (COG1008; EC 7.1.1.2): RB_RS21295 (WP_011122711.1, 485 aa)
- NuoL, Membrane H+-translocase/NADH:ubiquinone oxidoreductase subunit 5 (chain L)/Multisubunit Na+/H+ antiporter, MnhA subunit (COG1009; EC 7.1.1.2): RB_RS02240 (WP_164921384.1, 532 aa), RB_RS21300 (WP_011122712.1, 469 aa)
Not found in this genome: NuoB (COG0377), NuoD (COG0649), NuoK (COG0713), NuoA (COG0838), NuoJ (COG0839), NuoC (COG0852), NuoH (COG1005), NuoN (COG1007), NuoG (COG1034), NuoI (COG1143), NuoF (COG1894), NuoE (COG1905), NDUFA12 (COG3761)
